# Phytohormone action > signalling peptides > CRP (cysteine-rich-peptide) category > EPF/EPFL-peptide activity > EPF-peptide receptor (TMM)

Organism: Salvia bowleyana
Source: MapMan bin assignment (PLAZA 5.0)

Genes assigned to this bin (4):
SalBow7G3865 SalBow6G6709 SalBow6G7005 SalBow8G0538

Identifier: 11.10.2.3.3
Parent bin: Phytohormone action > signalling peptides > CRP (cysteine-rich-peptide) category > EPF/EPFL-peptide activity
